A KEGG organism pathway
Organism: Shewanella maritima (Prokaryotes > Bacteria > other Gammaproteobacteria > Shewanella)
Derived from the reference map by orthology, which does not show that the pathway is active here.

Reaction sequence 1
Step 1: IMP => Xanthosine 5'-phosphate. IMP + NAD+ + H2O <=> Xanthosine 5'-phosphate + NADH + H+ (R01130, EC 1.1.1.205). Catalysed by IMP dehydrogenase: guaB (EXU30_03840).
Step 2: Xanthosine 5'-phosphate => GMP. ATP + Xanthosine 5'-phosphate + Ammonia <=> AMP + Diphosphate + GMP (R01230, EC 6.3.5.2). Catalysed by GMP synthase (glutamine-hydrolysing): guaA (EXU30_03835). Alternatively: ATP + Xanthosine 5'-phosphate + L-Glutamine + H2O <=> AMP + Diphosphate + GMP + L-Glutamate (R01231, EC 6.3.5.2). Catalysed by GMP synthase (glutamine-hydrolysing): guaA.
Step 3: GMP <=> GDP. ATP + GMP <=> ADP + GDP (R00332, EC 2.7.4.8). Catalysed by guanylate kinase: EXU30_12580.
Step 4: GDP <=> GTP. ATP + GDP <=> ADP + GTP (R00330, EC 2.7.4.6). Catalysed by nucleoside-diphosphate kinase: EXU30_01895.

Reaction sequence 2
Step 1: IMP => N6-(1,2-Dicarboxyethyl)-AMP. GTP + IMP + L-Aspartate <=> GDP + Orthophosphate + N6-(1,2-Dicarboxyethyl)-AMP (R01135, EC 6.3.4.4). Catalysed by adenylosuccinate synthase: EXU30_06800.
Step 2: N6-(1,2-Dicarboxyethyl)-AMP => AMP. N6-(1,2-Dicarboxyethyl)-AMP <=> Fumarate + AMP (R01083, EC 4.3.2.2). Catalysed by adenylosuccinate lyase: EXU30_19135.
Step 3: AMP <=> ADP. ATP + AMP <=> 2 ADP (R00127, EC 2.7.4.3). Catalysed by adenylate kinase: EXU30_17715.
Step 4: ADP <=> ATP. ATP + NDP <=> ADP + Nucleoside triphosphate (R00331, EC 2.7.4.6). Catalysed by nucleoside-diphosphate kinase: EXU30_01895.

Reaction sequence 3
Step 1: ADP => dADP. dADP + Thioredoxin disulfide + H2O <=> Thioredoxin + ADP (R02017, EC 1.17.4.1). Catalysed by ribonucleoside-diphosphate reductase alpha chain: EXU30_00460; ribonucleoside-diphosphate reductase beta chain: EXU30_00465.
Step 2: dADP <=> dATP. ATP + dADP <=> ADP + dATP (R01137, EC 2.7.4.6). Catalysed by nucleoside-diphosphate kinase: EXU30_01895.
Step 3: New starting compound: GDP => dGDP. dGDP + Thioredoxin disulfide + H2O <=> GDP + Thioredoxin (R02019, EC 1.17.4.1). Catalysed by ribonucleoside-diphosphate reductase alpha chain: EXU30_00460; ribonucleoside-diphosphate reductase beta chain: EXU30_00465.
Step 4: dGDP <=> dGTP. ATP + dGDP <=> ADP + dGTP (R01857, EC 2.7.4.6). Catalysed by nucleoside-diphosphate kinase: EXU30_01895.
Step 5: New starting compound: CDP => dCDP. dCDP + Thioredoxin disulfide + H2O <=> Thioredoxin + CDP (R02024, EC 1.17.4.1). Catalysed by ribonucleoside-diphosphate reductase alpha chain: EXU30_00460; ribonucleoside-diphosphate reductase beta chain: EXU30_00465.
Step 6: dCDP => dCTP. ATP + dCDP <=> ADP + dCTP (R02326, EC 2.7.4.6). Catalysed by nucleoside-diphosphate kinase: EXU30_01895.
Step 7: New starting compound: UDP => dUDP. dUDP + Thioredoxin disulfide + H2O <=> Thioredoxin + UDP (R02018, EC 1.17.4.1). Catalysed by ribonucleoside-diphosphate reductase alpha chain: EXU30_00460; ribonucleoside-diphosphate reductase beta chain: EXU30_00465.
Step 8: dUDP => dUTP. ATP + dUDP <=> ADP + dUTP (R02331, EC 2.7.4.6). Catalysed by nucleoside-diphosphate kinase: EXU30_01895.

Reaction sequence 4 (genes listed for only part of it)
Step 1: 5-Phospho-alpha-D-ribose 1-diphosphate + L-Glutamine => 5-Phosphoribosylamine. 5-Phosphoribosylamine + Diphosphate + L-Glutamate <=> L-Glutamine + 5-Phospho-alpha-D-ribose 1-diphosphate + H2O (R01072, EC 2.4.2.14). Catalysed by amidophosphoribosyltransferase: EXU30_02605.
Step 2: 5-Phosphoribosylamine => 5'-Phosphoribosylglycinamide. ATP + 5-Phosphoribosylamine + Glycine <=> ADP + Orthophosphate + 5'-Phosphoribosylglycinamide (R04144, EC 6.3.4.13). Catalysed by phosphoribosylamine---glycine ligase: purD (EXU30_13180).
Step 3: 5'-Phosphoribosylglycinamide => 5'-Phosphoribosyl-N-formylglycinamide. 10-Formyltetrahydrofolate + 5'-Phosphoribosylglycinamide <=> Tetrahydrofolate + 5'-Phosphoribosyl-N-formylglycinamide (R04325, EC 2.1.2.2). Catalysed by phosphoribosylglycinamide formyltransferase 1: EXU30_17985. Alternatively: Formate + ATP + 5'-Phosphoribosylglycinamide <=> ADP + Orthophosphate + 5'-Phosphoribosyl-N-formylglycinamide (R06974, EC 6.3.1.21). Catalysed by phosphoribosylglycinamide formyltransferase 2: EXU30_05745.
Step 4: 5'-Phosphoribosyl-N-formylglycinamide => 2-(Formamido)-N1-(5'-phosphoribosyl)acetamidine. ATP + 5'-Phosphoribosyl-N-formylglycinamide + L-Glutamine + H2O <=> ADP + Orthophosphate + 2-(Formamido)-N1-(5'-phosphoribosyl)acetamidine + L-Glutamate (R04463, EC 6.3.5.3). Catalysed by phosphoribosylformylglycinamidine synthase: EXU30_03820.
Step 5: 2-(Formamido)-N1-(5'-phosphoribosyl)acetamidine => Aminoimidazole ribotide. ATP + 2-(Formamido)-N1-(5'-phosphoribosyl)acetamidine <=> ADP + Orthophosphate + Aminoimidazole ribotide (R04208, EC 6.3.3.1). Catalysed by phosphoribosylformylglycinamidine cyclo-ligase: EXU30_17990.
Step 6: Aminoimidazole ribotide => 5-Carboxyamino-1-(5-phospho-D-ribosyl)imidazole. ATP + Aminoimidazole ribotide + HCO3- <=> ADP + Orthophosphate + 5-Carboxyamino-1-(5-phospho-D-ribosyl)imidazole (R07404, EC 6.3.4.18). Catalysed by 5-(carboxyamino)imidazole ribonucleotide synthase: EXU30_05015.
Step 7: 5-Carboxyamino-1-(5-phospho-D-ribosyl)imidazole <=> 1-(5-Phospho-D-ribosyl)-5-amino-4-imidazolecarboxylate (R07405, EC 5.4.99.18). Catalysed by 5-(carboxyamino)imidazole ribonucleotide mutase: purE (EXU30_05010).
Step 8: 1-(5-Phospho-D-ribosyl)-5-amino-4-imidazolecarboxylate <=> 1-(5'-Phosphoribosyl)-5-amino-4-(N-succinocarboxamide)-imidazole. Reaction R04591. No gene is listed for this step.
Step 9: 1-(5'-Phosphoribosyl)-5-amino-4-(N-succinocarboxamide)-imidazole <=> 1-(5'-Phosphoribosyl)-5-amino-4-imidazolecarboxamide. 1-(5'-Phosphoribosyl)-5-amino-4-(N-succinocarboxamide)-imidazole <=> Fumarate + 1-(5'-Phosphoribosyl)-5-amino-4-imidazolecarboxamide (R04559, EC 4.3.2.2). Catalysed by adenylosuccinate lyase: EXU30_19135.
Step 10: 1-(5'-Phosphoribosyl)-5-amino-4-imidazolecarboxamide => 1-(5'-Phosphoribosyl)-5-formamido-4-imidazolecarboxamide. 10-Formyltetrahydrofolate + 1-(5'-Phosphoribosyl)-5-amino-4-imidazolecarboxamide <=> Tetrahydrofolate + 1-(5'-Phosphoribosyl)-5-formamido-4-imidazolecarboxamide (R04560, EC 2.1.2.3). Catalysed by phosphoribosylaminoimidazolecarboxamide formyltransferase / IMP cyclohydrolase: purH (EXU30_13185).
Step 11: 1-(5'-Phosphoribosyl)-5-formamido-4-imidazolecarboxamide <=> IMP. IMP + H2O <=> 1-(5'-Phosphoribosyl)-5-formamido-4-imidazolecarboxamide (R01127, EC 3.5.4.10). Catalysed by phosphoribosylaminoimidazolecarboxamide formyltransferase / IMP cyclohydrolase: purH.

Reaction sequence 5 (genes listed for only part of it)
Step 1: AMP => IMP. Reaction R00181. No gene is listed for this step.
Step 2: IMP => Inosine. IMP + H2O <=> Inosine + Orthophosphate (R01126, EC 3.1.3.5, 3.1.3.-). Catalysed by 5'-nucleotidase: EXU30_03930; 5'/3'-nucleotidase: surE (EXU30_05165); 5'-nucleotidase / UDP-sugar diphosphatase: EXU30_02195, EXU30_18775; GMP/IMP 5'-nucleotidase: EXU30_09515.
Step 3: From the substrate of step 1: AMP => Adenosine. AMP + H2O <=> Adenosine + Orthophosphate (R00183, EC 3.1.3.5). Catalysed by 5'-nucleotidase: EXU30_03930; 5'/3'-nucleotidase: surE; 5'-nucleotidase / UDP-sugar diphosphatase: EXU30_02195, EXU30_18775.
Step 4: Adenosine => Inosine. Adenosine + H2O <=> Inosine + Ammonia (R01560, EC 3.5.4.4). Catalysed by adenosine deaminase: EXU30_09825; purine-nucleoside/S-methyl-5'-thioadenosine phosphorylase / adenosine deaminase: pgeF (EXU30_14005).
Step 5: Inosine <=> Hypoxanthine. Inosine + Orthophosphate <=> Hypoxanthine + alpha-D-Ribose 1-phosphate (R01863, EC 2.4.2.1). Catalysed by purine-nucleoside phosphorylase: deoD (EXU30_05380); purine-nucleoside/S-methyl-5'-thioadenosine phosphorylase / adenosine deaminase: pgeF.
Step 6: Hypoxanthine => Xanthine. Reaction R01768 or R01769. No gene is listed for this step.
Step 7: Xanthine => Urate. Reaction R02103 or R02107. No gene is listed for this step.

Reaction sequence 6 (genes listed for only part of it)
Step 1: GMP => Guanosine. GMP + H2O <=> Guanosine + Orthophosphate (R01227, EC 3.1.3.5, 3.1.3.-). Catalysed by 5'-nucleotidase: EXU30_03930; 5'/3'-nucleotidase: surE; 5'-nucleotidase / UDP-sugar diphosphatase: EXU30_02195, EXU30_18775; GMP/IMP 5'-nucleotidase: EXU30_09515.
Step 2: Guanosine <=> Guanine. Guanosine + Orthophosphate <=> Guanine + alpha-D-Ribose 1-phosphate (R02147, EC 2.4.2.1). Catalysed by purine-nucleoside phosphorylase: deoD; purine-nucleoside/S-methyl-5'-thioadenosine phosphorylase / adenosine deaminase: pgeF.
Step 3: Guanine => Xanthine. Reaction R01676. No gene is listed for this step.
Step 4: Xanthine => Urate. Reaction R02103 or R02107. No gene is listed for this step.

Further reactions
* D-Ribose 5-phosphate => 5-Phospho-alpha-D-ribose 1-diphosphate. ATP + D-Ribose 5-phosphate <=> AMP + 5-Phospho-alpha-D-ribose 1-diphosphate (R01049, EC 2.7.6.1). Catalysed by ribose-phosphate pyrophosphokinase: EXU30_06030.
* 1-(5'-Phosphoribosyl)-5-amino-4-imidazolecarboxamide <=> 5-Amino-4-imidazolecarboxyamide. 1-(5'-Phosphoribosyl)-5-amino-4-imidazolecarboxamide + Diphosphate <=> 5-Amino-4-imidazolecarboxyamide + 5-Phospho-alpha-D-ribose 1-diphosphate (R04378, EC 2.4.2.7). Catalysed by adenine phosphoribosyltransferase: EXU30_18355.
* AMP => Adenine. AMP + H2O <=> Adenine + D-Ribose 5-phosphate (R00182, EC 3.2.2.4). Catalysed by pyrimidine/purine-5'-nucleotide nucleosidase: EXU30_02795.
* Hypoxanthine => IMP. IMP + Diphosphate <=> Hypoxanthine + 5-Phospho-alpha-D-ribose 1-diphosphate (R01132, EC 2.4.2.8). Catalysed by hypoxanthine phosphoribosyltransferase: hpt (EXU30_13480).
* Adenine <=> Deoxyadenosine. Deoxyadenosine + Orthophosphate <=> Adenine + 2-Deoxy-D-ribose 1-phosphate (R02557, EC 2.4.2.1). Catalysed by purine-nucleoside phosphorylase: deoD.
* dAMP <=> dADP. ATP + dAMP <=> ADP + dADP (R01547, EC 2.7.4.3). Catalysed by adenylate kinase: EXU30_17715.
* dAMP <=> Deoxyadenosine. dAMP + H2O <=> Deoxyadenosine + Orthophosphate (R02088, EC 3.1.3.5, 3.1.3.89). Catalysed by 5'-nucleotidase: EXU30_03930; 5'/3'-nucleotidase: surE; 5'-deoxynucleotidase: EXU30_19540; 5'-nucleotidase / UDP-sugar diphosphatase: EXU30_02195, EXU30_18775.
* Deoxyadenosine => Deoxyinosine. Deoxyadenosine + H2O <=> Deoxyinosine + Ammonia (R02556, EC 3.5.4.4). Catalysed by adenosine deaminase: EXU30_09825.
* Deoxyinosine <=> Hypoxanthine. Deoxyinosine + Orthophosphate <=> Hypoxanthine + 2-Deoxy-D-ribose 1-phosphate (R02748, EC 2.4.2.1). Catalysed by purine-nucleoside phosphorylase: deoD.
* AMP <=> Adenine. AMP + Diphosphate <=> Adenine + 5-Phospho-alpha-D-ribose 1-diphosphate (R00190, EC 2.4.2.7). Catalysed by adenine phosphoribosyltransferase: EXU30_18355.
* Inosine <=> IMP. ATP + Inosine <=> ADP + IMP (R01131, EC 2.7.1.73). Catalysed by inosine kinase: EXU30_17795.
* Adenosine <=> Adenine. Adenosine + Orthophosphate <=> Adenine + alpha-D-Ribose 1-phosphate (R01561, EC 2.4.2.1). Catalysed by purine-nucleoside phosphorylase: deoD; purine-nucleoside/S-methyl-5'-thioadenosine phosphorylase / adenosine deaminase: pgeF.
* Xanthine => Xanthosine 5'-phosphate. Xanthosine 5'-phosphate + Diphosphate <=> Xanthine + 5-Phospho-alpha-D-ribose 1-diphosphate (R02142, EC 2.4.2.8). Catalysed by hypoxanthine phosphoribosyltransferase: hpt.
* Xanthosine 5'-phosphate => Xanthosine. Xanthosine 5'-phosphate + H2O <=> Xanthosine + Orthophosphate (R02719, EC 3.1.3.5). Catalysed by 5'-nucleotidase: EXU30_03930; 5'/3'-nucleotidase: surE; 5'-nucleotidase / UDP-sugar diphosphatase: EXU30_02195, EXU30_18775.
* Xanthosine <=> Xanthine. Xanthosine + Orthophosphate <=> Xanthine + alpha-D-Ribose 1-phosphate (R02297, EC 2.4.2.1). Catalysed by purine-nucleoside phosphorylase: deoD.
* ATP => AMP. ATP + H2O <=> AMP + Diphosphate (R00087, EC 3.6.1.9). Catalysed by nucleoside triphosphate diphosphatase: EXU30_05200.
* ATP => 3',5'-Cyclic AMP. ATP <=> 3',5'-Cyclic AMP + Diphosphate (R00089, EC 4.6.1.1). Catalysed by adenylate cyclase: EXU30_15330; adenylate cyclase, class 1: EXU30_12975.
* 3',5'-Cyclic AMP => AMP. 3',5'-Cyclic AMP + H2O <=> AMP (R00191, EC 3.1.4.53). Catalysed by 3',5'-cyclic-AMP phosphodiesterase: cpdA (EXU30_06650).
* ATP => dATP. ATP + Formate <=> dATP + CO2 + H2O (R11634, EC 1.1.98.6). Catalysed by ribonucleoside-triphosphate reductase (formate): nrdD (EXU30_01940).
* GMP <=> Guanosine. ATP + Guanosine <=> ADP + GMP (R01228, EC 2.7.1.73). Catalysed by inosine kinase: EXU30_17795.
* Guanine => GMP. GMP + Diphosphate <=> Guanine + 5-Phospho-alpha-D-ribose 1-diphosphate (R01229, EC 2.4.2.8). Catalysed by hypoxanthine phosphoribosyltransferase: hpt.
* dGTP => dGMP. dGTP + H2O <=> dGMP + Diphosphate (R01855, EC 3.6.1.-). Catalysed by XTP/dITP diphosphohydrolase: rdgB (EXU30_03690).
* dGMP <=> Deoxyguanosine. dGMP + H2O <=> Deoxyguanosine + Orthophosphate (R01968, EC 3.1.3.5, 3.1.3.89). Catalysed by 5'-nucleotidase: EXU30_03930; 5'/3'-nucleotidase: surE; 5'-deoxynucleotidase: EXU30_19540; 5'-nucleotidase / UDP-sugar diphosphatase: EXU30_02195, EXU30_18775.
* dGMP <=> dGDP. ATP + dGMP <=> ADP + dGDP (R02090, EC 2.7.4.8). Catalysed by guanylate kinase: EXU30_12580.
* N6-Succino-2-amino-2'-deoxyadenylate => dZMP. N6-Succino-2-amino-2'-deoxyadenylate <=> dZMP + Fumarate (R12851, EC 4.3.2.2). Catalysed by adenylosuccinate lyase: EXU30_19135.
* dZMP => dZDP. dZMP + ATP <=> dZDP + ADP (R12852, EC 2.7.4.8). Catalysed by guanylate kinase: EXU30_12580.
* dZDP => dZTP. dZDP + ATP <=> dZTP + ADP (R12853, EC 2.7.4.6). Catalysed by nucleoside-diphosphate kinase: EXU30_01895.
* Deoxyguanosine <=> Guanine. Deoxyguanosine + Orthophosphate <=> Guanine + 2-Deoxy-D-ribose 1-phosphate (R01969, EC 2.4.2.1). Catalysed by purine-nucleoside phosphorylase: deoD.
* dGTP => Deoxyguanosine. dGTP + H2O <=> Deoxyguanosine + Triphosphate (R01856, EC 3.1.5.1). Catalysed by dGTPase: EXU30_08340, EXU30_19535.
* GTP => GMP. GTP + H2O <=> GMP + Diphosphate (R00426, EC 3.6.1.9). Catalysed by nucleoside triphosphate diphosphatase: EXU30_05200.
* GTP => Guanosine 3'-diphosphate 5'-triphosphate. ATP + GTP <=> AMP + Guanosine 3'-diphosphate 5'-triphosphate (R00429, EC 2.7.6.5). Catalysed by GTP pyrophosphokinase: relA (EXU30_05205); GTP diphosphokinase / guanosine-3',5'-bis(diphosphate) 3'-diphosphatase: spoT (EXU30_12570).
* Guanosine 3'-diphosphate 5'-triphosphate <=> Guanosine 3',5'-bis(diphosphate). Guanosine 3'-diphosphate 5'-triphosphate + H2O <=> Guanosine 3',5'-bis(diphosphate) + Orthophosphate (R03409, EC 3.6.1.11, 3.6.1.40). Catalysed by exopolyphosphatase / guanosine-5'-triphosphate,3'-diphosphate pyrophosphatase: EXU30_01490, EXU30_13350.
* Guanosine 3',5'-bis(diphosphate) <=> GDP. Guanosine 3',5'-bis(diphosphate) + H2O <=> GDP + Diphosphate (R00336, EC 3.1.7.2). Catalysed by GTP diphosphokinase / guanosine-3',5'-bis(diphosphate) 3'-diphosphatase: spoT.
* GTP => 3',5'-Cyclic GMP. GTP <=> 3',5'-Cyclic GMP + Diphosphate (R00434, EC 4.6.1.1). Catalysed by adenylate cyclase: EXU30_15330; adenylate cyclase, class 1: EXU30_12975.
* GTP => dGTP. GTP + Formate <=> dGTP + CO2 + H2O (R11633, EC 1.1.98.6). Catalysed by ribonucleoside-triphosphate reductase (formate): nrdD.
* ITP => IDP. ITP + H2O <=> IDP + Orthophosphate (R00719, EC 3.6.1.73). Catalysed by inosine/xanthosine triphosphatase: yjjX (EXU30_14350).
* IDP <=> ITP. ATP + IDP <=> ADP + ITP (R00722, EC 2.7.4.6). Catalysed by nucleoside-diphosphate kinase: EXU30_01895.
* ITP => IMP. ITP + H2O <=> IMP + Diphosphate (R00720, EC 3.6.1.66). Catalysed by XTP/dITP diphosphohydrolase: rdgB; nucleoside triphosphate diphosphatase: EXU30_05200.
* ADP-ribose => D-Ribose 5-phosphate. ADP-ribose + H2O <=> AMP + D-Ribose 5-phosphate (R01054, EC 3.6.1.13, 3.6.1.-). Catalysed by ADP-ribose diphosphatase: EXU30_06660; ADP compounds hydrolase: nudE (EXU30_09510).
* alpha-D-Ribose 1-phosphate <=> D-Ribose 5-phosphate (R01057, EC 5.4.2.2, 5.4.2.7). Catalysed by phosphoglucomutase: EXU30_19600; phosphopentomutase: EXU30_05385.
* XTP => Xanthosine 5'-phosphate. XTP + H2O <=> Xanthosine 5'-phosphate + Diphosphate (R02720, EC 3.6.1.66). Catalysed by XTP/dITP diphosphohydrolase: rdgB.
* dIDP <=> dITP. ATP + dIDP <=> ADP + dITP (R03530, EC 2.7.4.6). Catalysed by nucleoside-diphosphate kinase: EXU30_01895.
* dITP => 2'-Deoxyinosine 5'-phosphate. dITP + H2O <=> 2'-Deoxyinosine 5'-phosphate + Diphosphate (R03531, EC 3.6.1.66). Catalysed by XTP/dITP diphosphohydrolase: rdgB.
* 2',3'-Cyclic AMP => 3'-AMP. 2',3'-Cyclic AMP + H2O <=> 3'-AMP (R03537, EC 3.1.4.16). Catalysed by 2',3'-cyclic-nucleotide 2'-phosphodiesterase / 3'-nucleotidase: EXU30_18595.
* 3'-AMP => Adenosine. 3'-AMP + H2O <=> Adenosine + Orthophosphate (R01562, EC 3.1.3.6). Catalysed by 2',3'-cyclic-nucleotide 2'-phosphodiesterase / 3'-nucleotidase: EXU30_18595; 5'/3'-nucleotidase: surE.
* 2',3'-Cyclic GMP => Guanosine 3'-phosphate. 2',3'-Cyclic GMP + H2O <=> Guanosine 3'-phosphate (R05135, EC 3.1.4.16). Catalysed by 2',3'-cyclic-nucleotide 2'-phosphodiesterase / 3'-nucleotidase: EXU30_18595.
* Guanosine 3'-phosphate => Guanosine. Guanosine 3'-phosphate + H2O <=> Guanosine + Orthophosphate (R02148, EC 3.1.3.6). Catalysed by 2',3'-cyclic-nucleotide 2'-phosphodiesterase / 3'-nucleotidase: EXU30_18595; 5'/3'-nucleotidase: surE.
* Sulfate => Adenylyl sulfate. ATP + Sulfate <=> Diphosphate + Adenylyl sulfate (R00529, EC 2.7.7.4). Catalysed by sulfate adenylyltransferase subunit 1: cysN (EXU30_03395); sulfate adenylyltransferase subunit 2: cysD (EXU30_03400).
* Adenylyl sulfate => 3'-Phosphoadenylyl sulfate. ATP + Adenylyl sulfate <=> ADP + 3'-Phosphoadenylyl sulfate (R00509, EC 2.7.1.25). Catalysed by adenylylsulfate kinase: cysC (EXU30_03385).

Name of this pathway: Purine metabolism - Shewanella maritima
KEGG pathway smai00230
Class: Metabolism > Nucleotide metabolism

Modules complete in this genome
* Adenine ribonucleotide biosynthesis, IMP => ADP,ATP (M00049)
* Guanine ribonucleotide biosynthesis, IMP => GDP,GTP (M00050)
* Deoxyribonucleotide biosynthesis, ADP/GDP/CDP/UDP => dATP/dGTP/dCTP/dUTP (M00053)
* PRPP biosynthesis, ribose-5P => PRPP (M00005)
